# Nicotinate and nicotinamide metabolism - Fenollaria massiliensis
KEGG pathway fms00760
Organism: Fenollaria massiliensis (Prokaryotes > Bacteria > Clostridia > Fenollaria)
The steps and any description are KEGG's general ones. This genome's genes are matched to them by orthology.
Only part of this genome's gene assignments is listed here.
Class: Metabolism > Metabolism of cofactors and vitamins

Reactions
* Nicotinate D-ribonucleotide <=> Deamino-NAD+. ATP + Nicotinate D-ribonucleotide <=> Diphosphate + Deamino-NAD+ (R03005, EC 2.7.7.18). Catalysed by nicotinate-nucleotide adenylyltransferase: nadD (M1R53_03280).
* Deamino-NAD+ => NAD+. ATP + Deamino-NAD+ + Ammonia <=> AMP + Diphosphate + NAD+ (R00189, EC 6.3.1.5). Catalysed by NAD+ synthase: nadE (M1R53_05035).
* Nicotinate D-ribonucleotide <=> Nicotinate. Nicotinate D-ribonucleotide + Diphosphate + ADP + Orthophosphate <=> Nicotinate + 5-Phospho-alpha-D-ribose 1-diphosphate + ATP + H2O + H+ (R01724, EC 6.3.4.21). Catalysed by nicotinate phosphoribosyltransferase: M1R53_06795.
* Nicotinamide D-ribonucleotide <=> NAD+. ATP + Nicotinamide D-ribonucleotide <=> Diphosphate + NAD+ (R00137, EC 2.7.7.18). Catalysed by nicotinate-nucleotide adenylyltransferase: nadD.
* NAD+ => NADP+. ATP + NAD+ <=> ADP + NADP+ (R00104, EC 2.7.1.23). Catalysed by NAD+ kinase: M1R53_05620.
* NAD+ => Nicotinamide. NAD+ + Histone N6-acetyl-L-lysine + H2O <=> Nicotinamide + Histone-L-lysine + O-Acetyl-ADP-ribose + H+ (R10633, EC 2.3.1.286). Catalysed by NAD-dependent protein deacetylase/lipoamidase: M1R53_03815.
* NAD+ => Nicotinamide. NAD+ + Protein N6-acetyl-L-lysine + H2O <=> Nicotinamide + Protein lysine + O-Acetyl-ADP-ribose + H+ (R10634, EC 2.3.1.286). Catalysed by NAD-dependent protein deacetylase/lipoamidase: M1R53_03815.
